# C5-Branched dibasic acid metabolism - Pseudolactococcus paracarnosus
KEGG pathway lpaa00660
Organism: Pseudolactococcus paracarnosus (Prokaryotes > Bacteria > Bacilli > Pseudolactococcus)
Projected from a reference pathway through KEGG orthologs, so not all of it need apply to this organism.
Class: Metabolism > Carbohydrate metabolism

## Isoleucine biosynthesis, pyruvate => 2-oxobutanoate (module M00535, partly present)
1) Pyruvate => (R)-2-Methylmalate. Reaction R07399. No gene is listed for this step.
2) (R)-2-Methylmalate <=> 2-Methylmaleate. (R)-2-Methylmalate <=> 2-Methylmaleate + H2O (R03896, EC 4.2.1.35). Catalysed by 3-isopropylmalate/(R)-2-methylmalate dehydratase large subunit: BHS01_08750; 3-isopropylmalate/(R)-2-methylmalate dehydratase small subunit: BHS01_08745.
3) 2-Methylmaleate <=> D-erythro-3-Methylmalate. 2-Methylmaleate + H2O <=> D-erythro-3-Methylmalate (R03898, EC 4.2.1.35). Catalysed by 3-isopropylmalate/(R)-2-methylmalate dehydratase large subunit: BHS01_08750; 3-isopropylmalate/(R)-2-methylmalate dehydratase small subunit: BHS01_08745.
4) D-erythro-3-Methylmalate <=> 2-Oxobutanoate. 2-Oxobutanoate + CO2 + NADH + H+ <=> D-erythro-3-Methylmalate + NAD+ (R00994, EC 1.1.1.85). Catalysed by 3-isopropylmalate dehydrogenase: BHS01_08760.

## Further reactions
* Pyruvate => (S)-2-Acetolactate. (S)-2-Acetolactate + CO2 <=> 2 Pyruvate (R00226, EC 2.2.1.6). Catalysed by acetolactate synthase I/II/III large subunit: BHS01_01305, BHS01_05625; acetolactate synthase I/III small subunit: BHS01_01310.
* (S)-2-Acetolactate => (R)-Acetoin. (S)-2-Acetolactate <=> (R)-Acetoin + CO2 (R02948, EC 4.1.1.5). Catalysed by acetolactate decarboxylase: BHS01_05600.
